# Biosynthesis of unsaturated fatty acids - Bombus pyrosoma
KEGG pathway bpyo01040
Organism: Bombus pyrosoma (Eukaryotes > Animals > Insects > Hymenoptera)
Derived from the reference map by orthology, which does not show that the pathway is active here.
Class: Metabolism > Lipid metabolism

[beta-Oxidation, peroxisome, VLCFA (module M00861, complete in this genome)]
Step 1: (6Z,9Z,12Z,15Z,18Z,21Z)-Tetracosahexaenoyl-CoA => (2E,6Z,9Z,12Z,15Z,18Z,21Z)-Tetracosaheptaenoyl-CoA. (6Z,9Z,12Z,15Z,18Z,21Z)-Tetracosahexaenoyl-CoA + Oxygen <=> (2E,6Z,9Z,12Z,15Z,18Z,21Z)-Tetracosaheptaenoyl-CoA + Hydrogen peroxide (R07934, EC 1.3.3.6). Catalysed by acyl-CoA oxidase: 122571085, 122575783, 122575790, 122575805.
Step 2: (2E,6Z,9Z,12Z,15Z,18Z,21Z)-Tetracosaheptaenoyl-CoA => (3R,6Z,9Z,12Z,15Z,18Z,21Z)-3-Hydroxytetracosahexaenoyl-CoA. (3R,6Z,9Z,12Z,15Z,18Z,21Z)-3-Hydroxytetracosahexaenoyl-CoA <=> (2E,6Z,9Z,12Z,15Z,18Z,21Z)-Tetracosaheptaenoyl-CoA + H2O (R07935, EC 4.2.1.119). Catalysed by (3R)-3-hydroxyacyl-CoA dehydrogenase / 3a,7a,12a-trihydroxy-5b-cholest-24-enoyl-CoA hydratase / enoyl-CoA hydratase 2: Mfe2 (122570889).
Step 3: (3R,6Z,9Z,12Z,15Z,18Z,21Z)-3-Hydroxytetracosahexaenoyl-CoA => (6Z,9Z,12Z,15Z,18Z,21Z)-3-Oxotetracosahexaenoyl-CoA. (3R,6Z,9Z,12Z,15Z,18Z,21Z)-3-Hydroxytetracosahexaenoyl-CoA + NAD+ <=> (6Z,9Z,12Z,15Z,18Z,21Z)-3-Oxotetracosahexaenoyl-CoA + NADH + H+ (R07936, EC 1.1.1.-). Catalysed by (3R)-3-hydroxyacyl-CoA dehydrogenase / 3a,7a,12a-trihydroxy-5b-cholest-24-enoyl-CoA hydratase / enoyl-CoA hydratase 2: Mfe2.
Step 4: (6Z,9Z,12Z,15Z,18Z,21Z)-3-Oxotetracosahexaenoyl-CoA => (4Z,7Z,10Z,13Z,16Z,19Z)-Docosahexaenoyl-CoA. (4Z,7Z,10Z,13Z,16Z,19Z)-Docosahexaenoyl-CoA + Acetyl-CoA <=> CoA + (6Z,9Z,12Z,15Z,18Z,21Z)-3-Oxotetracosahexaenoyl-CoA (R07937, EC 2.3.1.176). Catalysed by sterol carrier protein 2: ScpX (122569130).
Step 5: New starting compound: (6Z,9Z,12Z,15Z,18Z)-Tetracosapentaenoyl-CoA => (2E,6Z,9Z,12Z,15Z,18Z)-Tetracosahexaenoyl-CoA. (6Z,9Z,12Z,15Z,18Z)-Tetracosapentaenoyl-CoA + Oxygen <=> (2E,6Z,9Z,12Z,15Z,18Z)-Tetracosahexaenoyl-CoA + Hydrogen peroxide (R07950, EC 1.3.3.6). Catalysed by acyl-CoA oxidase: 122571085, 122575783, 122575790, 122575805.
Step 6: (2E,6Z,9Z,12Z,15Z,18Z)-Tetracosahexaenoyl-CoA => (3R,6Z,9Z,12Z,15Z,18Z)-3-Hydroxytetracosapentaenoyl-CoA. (3R,6Z,9Z,12Z,15Z,18Z)-3-Hydroxytetracosapentaenoyl-CoA <=> (2E,6Z,9Z,12Z,15Z,18Z)-Tetracosahexaenoyl-CoA + H2O (R07951, EC 4.2.1.119). Catalysed by (3R)-3-hydroxyacyl-CoA dehydrogenase / 3a,7a,12a-trihydroxy-5b-cholest-24-enoyl-CoA hydratase / enoyl-CoA hydratase 2: Mfe2.
Step 7: (3R,6Z,9Z,12Z,15Z,18Z)-3-Hydroxytetracosapentaenoyl-CoA => (6Z,9Z,12Z,15Z,18Z)-3-Oxotetracosapentaenoyl-CoA. (3R,6Z,9Z,12Z,15Z,18Z)-3-Hydroxytetracosapentaenoyl-CoA + NAD+ <=> (6Z,9Z,12Z,15Z,18Z)-3-Oxotetracosapentaenoyl-CoA + NADH + H+ (R07952, EC 1.1.1.-). Catalysed by (3R)-3-hydroxyacyl-CoA dehydrogenase / 3a,7a,12a-trihydroxy-5b-cholest-24-enoyl-CoA hydratase / enoyl-CoA hydratase 2: Mfe2.
Step 8: (6Z,9Z,12Z,15Z,18Z)-3-Oxotetracosapentaenoyl-CoA => (4Z,7Z,10Z,13Z,16Z)-Docosapentaenoyl-CoA. (4Z,7Z,10Z,13Z,16Z)-Docosapentaenoyl-CoA + Acetyl-CoA <=> CoA + (6Z,9Z,12Z,15Z,18Z)-3-Oxotetracosapentaenoyl-CoA (R07953, EC 2.3.1.176). Catalysed by sterol carrier protein 2: ScpX.

[Further reactions]
* Palmitoyl-CoA => 3-Oxostearoyl-CoA + CO2 + CoA. Malonyl-CoA + Palmitoyl-CoA <=> 3-Oxostearoyl-CoA + CoA + CO2 (R07758, EC 2.3.1.199). Catalysed by elongation of very long chain fatty acids protein 6: 122571310, 122571706, 122574027, 122576174, 122576219, Baldspot (122576281), 122576462, 122576465, 122576466, 122577054.
* 3-Oxostearoyl-CoA + NADPH + H+ => NADP+ + 3-Hydroxyoctadecanoyl-CoA. 3-Oxostearoyl-CoA + NADPH + H+ <=> 3-Hydroxyoctadecanoyl-CoA + NADP+ (R07759, EC 1.1.1.330). Catalysed by 17beta-estradiol 17-dehydrogenase / very-long-chain 3-oxoacyl-CoA reductase: 122568661, 122569797.
* 3-Hydroxyoctadecanoyl-CoA => (2E)-Octadecenoyl-CoA. 3-Hydroxyoctadecanoyl-CoA <=> (2E)-Octadecenoyl-CoA + H2O (R07760, EC 4.2.1.134). Catalysed by very-long-chain (3R)-3-hydroxyacyl-CoA dehydratase: Hacd1 (122572139), 122575989.
* NADPH + H+ + (2E)-Octadecenoyl-CoA => Stearoyl-CoA. (2E)-Octadecenoyl-CoA + NADPH + H+ <=> Stearoyl-CoA + NADP+ (R07761, EC 1.3.1.93). Catalysed by very-long-chain enoyl-CoA reductase: Sc2 (122567664).
* Stearoyl-CoA => Oleoyl-CoA. Stearoyl-CoA + 2 Ferrocytochrome b5 + Oxygen + 2 H+ <=> Oleoyl-CoA + 2 Ferricytochrome b5 + 2 H2O (R02222, EC 1.14.19.1). Catalysed by stearoyl-CoA desaturase (Delta-9 desaturase): 122566438, 122566931, 122566932, 122566933, 122573323.
* Palmitoyl-CoA => Palmitoleoyl-CoA. Palmitoyl-CoA + 2 Ferrocytochrome b5 + Oxygen + 2 H+ <=> Palmitoleoyl-CoA + 2 Ferricytochrome b5 + 2 H2O (R12173, EC 1.14.19.1). Catalysed by stearoyl-CoA desaturase (Delta-9 desaturase): 122566438, 122566931, 122566932, 122566933, 122573323.

[Other genes on the map]
* 122568695: elongation of very long chain fatty acids protein 4-like [K10249; EC 2.3.1.199]
* 122567418: elongation of very long chain fatty acids protein 1-like [K10250; EC 2.3.1.199]
* 122573411: elongation of very long chain fatty acids protein AAEL008004-like [K10250; EC 2.3.1.199]
* 122573526: elongation of very long chain fatty acids protein 1-like [K10250; EC 2.3.1.199]
* 122573535: elongation of very long chain fatty acids protein AAEL008004-like isoform X1 [K10250; EC 2.3.1.199]
* 122573537: elongation of very long chain fatty acids protein AAEL008004-like [K10250; EC 2.3.1.199]
* sit (122573774): elongation of very long chain fatty acids protein AAEL008004-like [K10250; EC 2.3.1.199]

[Compounds on the reference map, across all species]
Palmitoyl-CoA; Arachidonate; Hexadecanoic acid; Stearoyl-CoA; Oleoyl-CoA; (9Z)-Octadecenoic acid; Oleoyl-[acyl-carrier protein]; Octadecanoic acid; Linoleate; Eicosanoyl-CoA; Linoleoyl-CoA; Arachidonyl-CoA; gamma-Linolenoyl-CoA; Dihomo-gamma-linolenate; 8,11,14-Eicosatrienoyl-CoA; Octadecanoyl-[acyl-carrier protein]; Hexadecanoyl-[acp]; Icosanoic acid; (6Z,9Z,12Z)-Octadecatrienoic acid; (9Z,12Z,15Z)-Octadecatrienoic acid; (5Z,8Z,11Z,14Z,17Z)-Icosapentaenoic acid; (4Z,7Z,10Z,13Z,16Z,19Z)-Docosahexaenoic acid; Docosanoic acid; Erucic acid; Tetracosanoic acid; (15Z)-Tetracosenoic acid; Linoleoyl-[acyl-carrier protein]; alpha-Linolenoyl-ACP; (9Z,12Z,15Z)-Octadecatrienoyl-CoA; (6Z,9Z,12Z,15Z)-Octadecatetraenoyl-CoA; (8Z,11Z,14Z,17Z)-Icosatetraenoyl-CoA; (5Z,8Z,11Z,14Z,17Z)-Icosapentaenoyl-CoA; (7Z,10Z,13Z,16Z,19Z)-Docosapentaenoyl-CoA; (9Z,12Z,15Z,18Z,21Z)-Tetracosapentaenoyl-CoA; (6Z,9Z,12Z,15Z,18Z,21Z)-Tetracosahexaenoyl-CoA; (4Z,7Z,10Z,13Z,16Z,19Z)-Docosahexaenoyl-CoA; (7Z,10Z,13Z,16Z)-Docosatetraenoyl-CoA; (9Z,12Z,15Z,18Z)-Tetracosatetraenoyl-CoA; (6Z,9Z,12Z,15Z,18Z)-Tetracosapentaenoyl-CoA; (4Z,7Z,10Z,13Z,16Z)-Docosapentaenoyl-CoA; (11Z,14Z,17Z)-Icosatrienoyl-CoA; (11Z,14Z)-Icosadienoyl-CoA; (7Z,10Z,13Z,16Z,19Z)-Docosapentaenoic acid; Icosatrienoic acid; Icosadienoic acid; Icosenoic acid; Adrenic acid; Docosanoyl-CoA; Tetracosanoyl-CoA; Icosenoyl-CoA; Docosenoyl-CoA; Tetracosenoyl-CoA; (13Z,16Z)-Docosadienoic acid; (13Z,16Z)-Docosadienoyl-CoA; Ximenoyl-CoA; Palmitoleoyl-CoA; Cerotoyl-CoA; Montanoyl-CoA; (6Z,9Z)-Octadecadienoyl-CoA; (8Z,11Z)-Icosadienoyl-CoA; (5Z,8Z,11Z)-Icosatrienoyl-CoA; (7Z,10Z,13Z)-Docosatrienoyl-CoA; Sapienoyl-CoA; cis-Vaccenoyl-CoA; Paullinoyl-CoA; (11Z,14Z,17Z,20Z,23Z)-Hexacosapentaenoyl-CoA; (13Z,16Z,19Z,22Z,25Z)-Octacosapentaenoyl-CoA; (8Z,11Z,14Z,17Z,20Z,23Z)-Hexacosahexaenoyl-CoA; (10Z,13Z,16Z,19Z,22Z,25Z)-Octacosahexaenoyl-CoA; (11Z,14Z,17Z,20Z)-Hexacosatetraenoyl-CoA; (13Z,16Z,19Z,22Z)-Octacosatetraenoyl-CoA; (8Z,11Z,14Z,17Z,20Z)-Hexacosapentaenoyl-CoA; (10Z,13Z,16Z,19Z,22Z)-Octacosapentaenoyl-CoA; (6Z,9Z)-Hexadecadienoyl-CoA

[Modules complete in this genome]
* Fatty acid elongation in endoplasmic reticulum (M00415)
* beta-Oxidation, peroxisome, VLCFA (M00861)
